# Fatty acid degradation - Streptomyces bungoensis E-12
KEGG pathway sbun00071
Organism: Streptomyces bungoensis E-12
The steps and any description are KEGG's general ones. This genome's genes are matched to them by orthology.
Only part of this genome's gene assignments is listed here.
Class: Metabolism > Lipid metabolism

Reactions
* Primary alcohol <=> Aldehyde. Primary alcohol + NAD+ <=> Aldehyde + NADH + H+ (R00623, EC 1.1.1.1). Catalysed by acetaldehyde dehydrogenase / alcohol dehydrogenase: adhE (ACETH9_09310).
